chlorophyll a biosynthesis II

Organism: Zea mays NC350
Source: MaizeGDB_E2P2_NC350 E2P2 pathway table (computationally predicted pathway/genome database)

Reactions in order:
1. 3,8-divinyl chlorophyllide a + NADPH + H+ => chlorophyllide a + NADP+ (EC 1.3.1.75; RXN-5286)
   enzyme: 3,8-divinyl protochlorophyllide a 8-vinyl-reductase (NADPH), encoded by Zm00036ab017470, Zm00036ab233020
2. H+ + chlorophyllide a + geranylgeranyl diphosphate => geranylgeranyl chlorophyll a + diphosphate (EC 2.5.1.62; RXN-7663)
   enzyme: chlorophyll synthase, encoded by Zm00036ab295220
3. geranylgeranyl chlorophyll a + NADPH + H+ => dihydrogeranylgeranyl chlorophyll a + NADP+ (EC 1.3.1; RXN-7664)
   no enzyme is linked to this step in the database
4. dihydrogeranylgeranyl chlorophyll a + NADPH + H+ => tetrahydrogeranylgeranyl chlorophyll a + NADP+ (EC 1.3.1; RXN-7665)
   no enzyme is linked to this step in the database
5. tetrahydrogeranylgeranyl chlorophyll a + NADPH + H+ => chlorophyll a + NADP+ (EC 1.3.1; RXN-7666)
   no enzyme is linked to this step in the database

Genes (3): Zm00036ab017470, Zm00036ab233020, Zm00036ab295220

Identifier: PWY-5064
Pathway class: Chlorophyll a Biosynthesis
Linked pathways: geranylgeranyl diphosphate -> geranylgeranyl diphosphate biosynthesis
Evidence in the reference record: computational

Summary (from the reference record of this pathway):
General Information: Chlorophyll a (Chla) and chlorophyll b (Chlb) are the light harvesting pigments that function to capture photons and transfer them to the reaction centers. Chla and Chlb share the same structure except for the side chain at C-7 which is a methyl group in Chla and a formyl group in Chlb. This pathway describes the biosynthesis of Chla biosynthesis via the esterification of chlorophyllide a with geranylgeranyl diphosphate diphosphate. This esterification step is followed by several steps of reduction leading to the formation of chlorophyll a [PMID 9492312].
